# Cell wall organisation > hemicellulose > xyloglucan > biosynthesis > 1,6-alpha-xylosyltransferase (XXT)

Organism: Selaginella moellendorffii
Source: MapMan bin assignment (PLAZA 5.0)

Genes assigned to this bin (4):
SMO143G0092 SMO365G0054 SMO134G0083 SMO340G0313

Identifier: 21.2.1.1.2
Parent bin: Cell wall organisation > hemicellulose > xyloglucan > biosynthesis
